Lipoic acid metabolism - Carlito syrichta (Philippine tarsier)
KEGG pathway csyr00785
Organism: Carlito syrichta (Philippine tarsier) (Eukaryotes > Animals > Mammals > Primates)
Projected from a reference pathway through KEGG orthologs, so not all of it need apply to this organism.
Class: Metabolism > Metabolism of cofactors and vitamins

## Pyruvate oxidation, pyruvate => acetyl-CoA (module M00307, complete in this genome)
1) Pyruvate + Thiamin diphosphate => 2-(alpha-Hydroxyethyl)thiamine diphosphate. Pyruvate + Thiamin diphosphate <=> 2-(alpha-Hydroxyethyl)thiamine diphosphate + CO2 (R00014, EC 1.2.4.1). Catalysed by pyruvate dehydrogenase E1 component subunit alpha: 103256059, PDHA1 (103265992); pyruvate dehydrogenase E1 component subunit beta: PDHB (103260877).
2) 2-(alpha-Hydroxyethyl)thiamine diphosphate + Enzyme N6-(lipoyl)lysine <=> [Dihydrolipoyllysine-residue acetyltransferase] S-acetyldihydrolipoyllysine + Thiamin diphosphate (R03270, EC 1.2.4.1). Catalysed by pyruvate dehydrogenase E1 component subunit alpha: 103256059, PDHA1; pyruvate dehydrogenase E1 component subunit beta: PDHB.
3) [Dihydrolipoyllysine-residue acetyltransferase] S-acetyldihydrolipoyllysine => Acetyl-CoA + Enzyme N6-(dihydrolipoyl)lysine. Acetyl-CoA + Enzyme N6-(dihydrolipoyl)lysine <=> CoA + [Dihydrolipoyllysine-residue acetyltransferase] S-acetyldihydrolipoyllysine (R02569, EC 2.3.1.12). Catalysed by pyruvate dehydrogenase E2 component (dihydrolipoyllysine-residue acetyltransferase): DLAT (103268023).
* Alternative to steps 1-3: Pyruvate => Acetyl-CoA. Pyruvate + CoA + NAD+ <=> Acetyl-CoA + CO2 + NADH + H+ (R00209, EC 1.2.1.104). Catalysed by pyruvate dehydrogenase E1 component subunit alpha: 103256059, PDHA1; pyruvate dehydrogenase E1 component subunit beta: PDHB; dihydrolipoyl dehydrogenase: DLD (103254414), 103257676; pyruvate dehydrogenase E2 component (dihydrolipoyllysine-residue acetyltransferase): DLAT.
4) Enzyme N6-(dihydrolipoyl)lysine <=> Enzyme N6-(lipoyl)lysine. Enzyme N6-(dihydrolipoyl)lysine + NAD+ <=> Enzyme N6-(lipoyl)lysine + NADH + H+ (R07618, EC 1.8.1.4). Catalysed by dihydrolipoyl dehydrogenase: DLD, 103257676.

## Glycine cleavage system (module M00621, complete in this genome)
1) Glycine + Lipoylprotein <=> [Protein]-S8-aminomethyldihydrolipoyllysine + CO2 (R03425, EC 1.4.4.2). Catalysed by glycine cleavage system P protein (glycine dehydrogenase): GLDC (103262281).
2) [Protein]-S8-aminomethyldihydrolipoyllysine + Tetrahydrofolate <=> Dihydrolipoylprotein + 5,10-Methylenetetrahydrofolate + Ammonia (R04125, EC 2.1.2.10). Catalysed by glycine cleavage system T protein (aminomethyltransferase): AMT (103265505).
3) Dihydrolipoylprotein <=> Lipoylprotein. Dihydrolipoylprotein + NAD+ <=> Lipoylprotein + NADH + H+ (R03815, EC 1.8.1.4). Catalysed by dihydrolipoyl dehydrogenase: DLD, 103257676.
4) From the substrate of step 2: Glycine + Tetrahydrofolate => Ammonia + 5,10-Methylenetetrahydrofolate. Glycine + Tetrahydrofolate + NAD+ <=> 5,10-Methylenetetrahydrofolate + Ammonia + CO2 + NADH + H+ (R01221, EC 1.4.1.27). Catalysed by glycine cleavage system P protein (glycine dehydrogenase): GLDC; dihydrolipoyl dehydrogenase: DLD, 103257676; glycine cleavage system T protein (aminomethyltransferase): AMT; glycine cleavage system H protein: 103258210, GCSH (103267381).

## Lipoic acid biosynthesis, animals and bacteria, octanoyl-ACP => dihydrolipoyl-H => dihydrolipoyl-E2 (module M00883, complete in this genome)
1) Octanoyl-[acp] => [Glycine cleavage system H]-N6-octanoyl-L-lysine. Octanoyl-[acp] + Glycine cleavage system H <=> [Glycine cleavage system H]-N6-octanoyl-L-lysine + Acyl-carrier protein (R12428, EC 2.3.1.181). Catalysed by lipoyl(octanoyl) transferase 2: LIPT2 (103266393).
2) [Glycine cleavage system H]-N6-octanoyl-L-lysine => Dihydrolipoylprotein. [Glycine cleavage system H]-N6-octanoyl-L-lysine + [Fe-S] cluster scaffold protein carrying a [4Fe-4S]2+ cluster + 2 S-Adenosyl-L-methionine + 2 Reduced [2Fe-2S] ferredoxin + 8 H+ <=> Dihydrolipoylprotein + [Fe-S] cluster scaffold protein + 2 Hydrogen sulfide + 4 Fe2+ + 2 L-Methionine + 2 5'-Deoxyadenosine + 2 Oxidized [2Fe-2S] ferredoxin (R12424, EC 2.8.1.8). Catalysed by lipoyl synthase: LIAS (103272297).
3) Dihydrolipoylprotein => Enzyme N6-(dihydrolipoyl)lysine. Dihydrolipoylprotein + Lipoyl-carrier protein E2 <=> Glycine cleavage system H + Enzyme N6-(dihydrolipoyl)lysine (R12432, EC 2.3.1.204). Catalysed by lipoyltransferase 1: LIPT1 (103264140).

## Lipoic acid biosynthesis, plants and bacteria, octanoyl-ACP => dihydrolipoyl-E2/H (module M00881, partly present)
1) Octanoyl-[acp] => [Lipoyl-carrier protein E2]-N6-octanoyl-L-lysine. Octanoyl-[acp] + Lipoyl-carrier protein E2 <=> [Lipoyl-carrier protein E2]-N6-octanoyl-L-lysine + Acyl-carrier protein (R12427, EC 2.3.1.181). Catalysed by lipoyltransferase 1: LIPT1.
2) [Lipoyl-carrier protein E2]-N6-octanoyl-L-lysine => Enzyme N6-(dihydrolipoyl)lysine. [Lipoyl-carrier protein E2]-N6-octanoyl-L-lysine + [Fe-S] cluster scaffold protein carrying a [4Fe-4S]2+ cluster + 2 S-Adenosyl-L-methionine + 2 Reduced [2Fe-2S] ferredoxin + 8 H+ <=> Enzyme N6-(dihydrolipoyl)lysine + [Fe-S] cluster scaffold protein + 2 Hydrogen sulfide + 4 Fe2+ + 2 L-Methionine + 2 5'-Deoxyadenosine + 2 Oxidized [2Fe-2S] ferredoxin (R12423, EC 2.8.1.8). Catalysed by lipoyl synthase: LIAS.
3) From the substrate of step 1: Octanoyl-[acp] => [Glycine cleavage system H]-N6-octanoyl-L-lysine. Reaction R12428 (LIPT2), as in step 1 of module M00883.
4) [Glycine cleavage system H]-N6-octanoyl-L-lysine => Dihydrolipoylprotein. Reaction R12424 (LIAS), as in step 2 of module M00883.

## Further reactions
* Links Enzyme N6-(dihydrolipoyl)lysine + 2-Methylpropanoyl-CoA and [Dihydrolipoyllysine-residue (2-methylpropanoyl)transferase] S-(2-methylpropanoyl)dihydrolipoyllysine. 2-Methylpropanoyl-CoA + Enzyme N6-(dihydrolipoyl)lysine <=> CoA + [Dihydrolipoyllysine-residue (2-methylpropanoyl)transferase] S-(2-methylpropanoyl)dihydrolipoyllysine (R02662, EC 2.3.1.168). Catalysed by 2-oxoisovalerate dehydrogenase E2 component (dihydrolipoyl transacylase): DBT (103267103).
* Links Enzyme N6-(dihydrolipoyl)lysine + (S)-2-Methylbutanoyl-CoA and [Dihydrolipoyllysine-residue (2-methylpropanoyl)transferase] S-(2-methylbutanoyl)dihydrolipoyllysine. (S)-2-Methylbutanoyl-CoA + Enzyme N6-(dihydrolipoyl)lysine <=> CoA + [Dihydrolipoyllysine-residue (2-methylpropanoyl)transferase] S-(2-methylbutanoyl)dihydrolipoyllysine (R03174, EC 2.3.1.168). Catalysed by 2-oxoisovalerate dehydrogenase E2 component (dihydrolipoyl transacylase): DBT.
* Links Enzyme N6-(dihydrolipoyl)lysine + 3-Methylbutanoyl-CoA and [Dihydrolipoyllysine-residue (2-methylpropanoyl)transferase] S-(3-methylbutanoyl)dihydrolipoyllysine. 3-Methylbutanoyl-CoA + Enzyme N6-(dihydrolipoyl)lysine <=> CoA + [Dihydrolipoyllysine-residue (2-methylpropanoyl)transferase] S-(3-methylbutanoyl)dihydrolipoyllysine (R04097, EC 2.3.1.168). Catalysed by 2-oxoisovalerate dehydrogenase E2 component (dihydrolipoyl transacylase): DBT.
* 2-Oxoglutarate + Thiamin diphosphate => 3-Carboxy-1-hydroxypropyl-ThPP. 2-Oxoglutarate + Thiamin diphosphate <=> 3-Carboxy-1-hydroxypropyl-ThPP + CO2 (R00621, EC 1.2.4.2). Catalysed by 2-oxoglutarate dehydrogenase E1 component: OGDHL (103257514), OGDH (103269287).
* 3-Carboxy-1-hydroxypropyl-ThPP + Enzyme N6-(lipoyl)lysine <=> [Dihydrolipoyllysine-residue succinyltransferase] S-succinyldihydrolipoyllysine + Thiamin diphosphate (R03316, EC 1.2.4.2). Catalysed by 2-oxoglutarate dehydrogenase E1 component: OGDHL, OGDH.
* Links Thiamin diphosphate + 3-Methyl-2-oxobutanoic acid and 2-Methyl-1-hydroxypropyl-ThPP. 3-Methyl-2-oxobutanoic acid + Thiamin diphosphate <=> 2-Methyl-1-hydroxypropyl-ThPP + CO2 (R07599, EC 1.2.4.4). Catalysed by 2-oxoisovalerate dehydrogenase E1 component subunit alpha: BCKDHA (103261182); 2-oxoisovalerate dehydrogenase E1 component subunit beta: BCKDHB (103265688).
* Links 2-Methyl-1-hydroxypropyl-ThPP + Enzyme N6-(lipoyl)lysine and Thiamin diphosphate + [Dihydrolipoyllysine-residue (2-methylpropanoyl)transferase] S-(2-methylpropanoyl)dihydrolipoyllysine. 2-Methyl-1-hydroxypropyl-ThPP + Enzyme N6-(lipoyl)lysine <=> [Dihydrolipoyllysine-residue (2-methylpropanoyl)transferase] S-(2-methylpropanoyl)dihydrolipoyllysine + Thiamin diphosphate (R07600, EC 1.2.4.4). Catalysed by 2-oxoisovalerate dehydrogenase E1 component subunit alpha: BCKDHA; 2-oxoisovalerate dehydrogenase E1 component subunit beta: BCKDHB.
* Links Thiamin diphosphate + 4-Methyl-2-oxopentanoate and 3-Methyl-1-hydroxybutyl-ThPP. 4-Methyl-2-oxopentanoate + Thiamin diphosphate <=> 3-Methyl-1-hydroxybutyl-ThPP + CO2 (R07601, EC 1.2.4.4). Catalysed by 2-oxoisovalerate dehydrogenase E1 component subunit alpha: BCKDHA; 2-oxoisovalerate dehydrogenase E1 component subunit beta: BCKDHB.
* Links 3-Methyl-1-hydroxybutyl-ThPP + Enzyme N6-(lipoyl)lysine and Thiamin diphosphate + [Dihydrolipoyllysine-residue (2-methylpropanoyl)transferase] S-(3-methylbutanoyl)dihydrolipoyllysine. 3-Methyl-1-hydroxybutyl-ThPP + Enzyme N6-(lipoyl)lysine <=> [Dihydrolipoyllysine-residue (2-methylpropanoyl)transferase] S-(3-methylbutanoyl)dihydrolipoyllysine + Thiamin diphosphate (R07602, EC 1.2.4.4). Catalysed by 2-oxoisovalerate dehydrogenase E1 component subunit alpha: BCKDHA; 2-oxoisovalerate dehydrogenase E1 component subunit beta: BCKDHB.
* Links Thiamin diphosphate + (S)-3-Methyl-2-oxopentanoic acid and 2-Methyl-1-hydroxybutyl-ThPP. (S)-3-Methyl-2-oxopentanoic acid + Thiamin diphosphate <=> 2-Methyl-1-hydroxybutyl-ThPP + CO2 (R07603, EC 1.2.4.4). Catalysed by 2-oxoisovalerate dehydrogenase E1 component subunit alpha: BCKDHA; 2-oxoisovalerate dehydrogenase E1 component subunit beta: BCKDHB.
* Links 2-Methyl-1-hydroxybutyl-ThPP + Enzyme N6-(lipoyl)lysine and Thiamin diphosphate + [Dihydrolipoyllysine-residue (2-methylpropanoyl)transferase] S-(2-methylbutanoyl)dihydrolipoyllysine. 2-Methyl-1-hydroxybutyl-ThPP + Enzyme N6-(lipoyl)lysine <=> [Dihydrolipoyllysine-residue (2-methylpropanoyl)transferase] S-(2-methylbutanoyl)dihydrolipoyllysine + Thiamin diphosphate (R07604, EC 1.2.4.4). Catalysed by 2-oxoisovalerate dehydrogenase E1 component subunit alpha: BCKDHA; 2-oxoisovalerate dehydrogenase E1 component subunit beta: BCKDHB.
* Thiamin diphosphate + 2-Oxoadipate => 4-Carboxy-1-hydroxybutyryl-ThPP. 2-Oxoadipate + Thiamin diphosphate <=> 4-Carboxy-1-hydroxybutyryl-ThPP + CO2 (R13166, EC 1.2.4.-). Catalysed by 2-oxoadipate dehydrogenase E1 component: DHTKD1 (103267160).
* 4-Carboxy-1-hydroxybutyryl-ThPP + Enzyme N6-(lipoyl)lysine <=> [Dihydrolipoyllysine-residue succinyltransferase] S-glutaryldihydrolipoyllysine + Thiamin diphosphate (R13167, EC 1.2.4.-). Catalysed by 2-oxoadipate dehydrogenase E1 component: DHTKD1.
* [Dihydrolipoyllysine-residue succinyltransferase] S-glutaryldihydrolipoyllysine => Enzyme N6-(dihydrolipoyl)lysine + Glutaryl-CoA. Glutaryl-CoA + Enzyme N6-(dihydrolipoyl)lysine <=> CoA + [Dihydrolipoyllysine-residue succinyltransferase] S-glutaryldihydrolipoyllysine (R02571, EC 2.3.1.61). Catalysed by 2-oxoglutarate dehydrogenase E2 component (dihydrolipoamide succinyltransferase): DLST (103266536).
* [Dihydrolipoyllysine-residue succinyltransferase] S-succinyldihydrolipoyllysine => Succinyl-CoA + Enzyme N6-(dihydrolipoyl)lysine. Succinyl-CoA + Enzyme N6-(dihydrolipoyl)lysine <=> CoA + [Dihydrolipoyllysine-residue succinyltransferase] S-succinyldihydrolipoyllysine (R02570, EC 2.3.1.61). Catalysed by 2-oxoglutarate dehydrogenase E2 component (dihydrolipoamide succinyltransferase): DLST.
* (R)-Lipoate => Lipoyl-AMP. ATP + (R)-Lipoate <=> Diphosphate + Lipoyl-AMP (R07770, EC 6.3.1.20). Catalysed by medium-chain acyl-CoA ligase / lipoate-activating enzyme: 103272478.
* Lipoyl-AMP => Enzyme N6-(lipoyl)lysine. Lipoyl-AMP + Lipoyl-carrier protein E2 <=> Enzyme N6-(lipoyl)lysine + AMP (R12450). Catalysed by lipoyltransferase 1: LIPT1.

## Modules complete in this genome
* Glycine cleavage system (M00621)
* Pyruvate oxidation, pyruvate => acetyl-CoA (M00307)
* Lipoic acid biosynthesis, eukaryotes, octanoyl-ACP => dihydrolipoyl-H (M00882)
* Lipoic acid biosynthesis, animals and bacteria, octanoyl-ACP => dihydrolipoyl-H => dihydrolipoyl-E2 (M00883)
